Organism: Candidatus Kurthia intestinigallinarum. Proteins placed by automatic annotation (unreviewed entries).

Sub-pathway: CoA from (R)-pantothenate
Step 3 of 5: phosphopantothenoylcysteine decarboxylase (EC 4.1.1.36); phosphopantothenate--cysteine ligase (CTP) (EC 6.3.2.5). Genes: coaBC (QI30_10690, A0A433RTA6)
  N-[(R)-4-phosphopantothenoyl]-L-cysteine + H(+) = (R)-4'-phosphopantetheine + CO2 [RHEA:16793]
  (R)-4'-phosphopantothenate + L-cysteine + CTP = N-[(R)-4-phosphopantothenoyl]-L-cysteine + CMP + diphosphate + H(+) [RHEA:19397]
Step 4 of 5: pantetheine-phosphate adenylyltransferase (EC 2.7.7.3). Genes: coaD (QI30_10885, A0A433RTF5)
  (R)-4'-phosphopantetheine + ATP + H(+) = 3'-dephospho-CoA + diphosphate [RHEA:19801]
Step 5 of 5: dephospho-CoA kinase (EC 2.7.1.24). Genes: coaE (QI30_01720, A0A433RY09)
  3'-dephospho-CoA + ATP = ADP + CoA + H(+) [RHEA:18245]

Pathway: coenzyme A biosynthesis (cofactor biosynthesis) in Candidatus Kurthia intestinigallinarum.
